Organism: Solanum lycopersicum
Source: MapMan bin assignment (MapMan store resource 539)

Genes assigned to this bin (2):
- Solyc10g024330
- LOC101255143 (ankyrin repeat domain-containing protein 2B)

MapMan bin: Protein translocation > chloroplast > outer envelope insertion system > chaperone (AKR2)
Identifier: 23.1.1.1
Parent bin: Protein translocation > chloroplast > outer envelope insertion system
